Organism: Sphingomonas melonis. Proteins placed by automatic annotation (unreviewed entries).

Member: phosphogluconate dehydratase (EC 4.2.1.12). Genes: edd (HD841_002067, A0A7Y9K1U6)
  6-phospho-D-gluconate = 2-dehydro-3-deoxy-6-phospho-D-gluconate + H2O [RHEA:17277]

Pathway: Entner-Doudoroff pathway (carbohydrate metabolism) in Sphingomonas melonis.
